Protein biosynthesis > organelle translation machineries > plastidial ribosome > small subunit proteome > psRPS13 | mtRPS13 component
Ostreococcus lucimarinus, MapMan bin assignment (Mercator4 X4, Ensembl Plants 39)

Identifier: 17.6.2.2.13
Parent bin: Protein biosynthesis > organelle translation machineries > plastidial ribosome > small subunit proteome

Genes assigned to this bin (1):
- PRPS13 (Plastid ribosomal protein S13 small ribosomal subunit)
